Oxidative Phosphorylation in Leuconostoc gasicomitatum LMG 18811
Subsystem of KBase model GCF_000196855.1, a genome-scale metabolic model of Leuconostoc gasicomitatum LMG 18811. It holds 6 reactions and 4 genes.
The model file names no subsystems; reactions are grouped by the subsystem or pathway that their identifiers have in BiGG, VMH, KEGG or MetaCyc, so a group may be only a fragment of its pathway.

reaction | equation | compartment | EC | gene rule | PMID
rxn10118_c0: hydrogenase (ubiquinone-8: 2 protons) | 2 H+ [cytosol] + H2 [cytosol] + Ubiquinone-8 [cytosol] -> 2 H+ [extracellular space] + Ubiquinol-8 [cytosol] | several | 1.18.99.1 | LEGAS_RS06615 | -
rxn08976_c0: quinone reductase | NADH + H+ + 2-Demethylmenaquinone 8 -> NAD + 2-Demethylmenaquinol 8 | cytosol | 1.6.5.2, 1.6.5.3 | LEGAS_RS07415 | -
rxn08792_c0: lactate oxidation | L-Lactate + Ubiquinone-8 -> Pyruvate + Ubiquinol-8 | cytosol | 1.1.2.3 | LEGAS_RS09165 | -
rxn08971_c0: NADH dehydrogenase (menaquinone-8 & 0 protons) | NADH + H+ + Menaquinone 8 -> NAD + Menaquinol 8 | cytosol | 1.6.5.3 | LEGAS_RS07415 | -
rxn10806_c0: cytochrome oxidase bd (menaquinol-8: 2 protons) | 0.5 O2 [cytosol] + 2 H+ [cytosol] + Menaquinol 8 [cytosol] -> H2O [cytosol] + 2 H+ [extracellular space] + Menaquinone 8 [cytosol] | several | - | LEGAS_RS06615 or cydB [LEGAS_RS06610] | -
rxn08793_c0: L-Lactate dehydrogenase (menaquinone) | L-Lactate + Menaquinone 8 -> Pyruvate + Menaquinol 8 | cytosol | 1.1.2.3 | LEGAS_RS09165 | -